Methylglyoxal degradation in Encephalitozoon romaleae SJ-2008

Class: Secondary metabolite metabolism. Proteins placed by automatic annotation (unreviewed entries).

Sub-pathway: (R)-lactate from methylglyoxal
Step 2 of 2: hydroxyacylglutathione hydrolase (EC 3.1.2.6). Genes: EROM_020500 (I7AD46)
  an S-(2-hydroxyacyl)glutathione + H2O = a 2-hydroxy carboxylate + glutathione + H(+) [RHEA:21864]
